A KEGG organism pathway
Organism: Myotis myotis (greater mouse-eared bat) (Eukaryotes > Animals > Mammals > Chiroptera)
Derived from the reference map by orthology, which does not show that the pathway is active here.

[Interactions and regulation (reference wiring, genes placed by orthology)]
* LAMA2/LAMA1 binds DAG1.
* DAG1 binds DAG1.
* DAG1 binds the complex of SGCD + SGCG/SGCZ + SGCB + SGCA/SGCE.
* The complex of ITGA1 group (ITGA1, ITGA2, ITGA2B, ITGA3, ITGA4, ITGA5, ITGA6, ITGA7, ITGA8, ITGA9, ITGA10, ITGA11, ITGAV) + ITGB1 group (ITGB1, ITGB3, ITGB4, ITGB5, ITGB6, ITGB7, ITGB8) binds ACTB/ACTG1/118674776 [ACTB_G1].
* SSPN binds the complex of SGCD + SGCG/SGCZ + SGCB + SGCA/SGCE.
* CAV3 binds NOS1.
* NOS1 binds the complex of SNTA1/SNTB1/SNTB2 + DTNA.
* ADRB1 activates GNAS/118663143 [GNAS].
* GNAS/118663143 [GNAS] activates ADCY1 group (ADCY1, ADCY2, ADCY3, ADCY4, ADCY5, ADCY6, ADCY7, ADCY8, ADCY9).
* ADCY1 group activates 3',5'-Cyclic AMP.
* 3',5'-Cyclic AMP activates PRKACA/PRKACB.
* PRKACA/PRKACB activates CACNA1C group (CACNA1C, CACNA1D, CACNA1F, CACNA1S, CACNB1, CACNB2, CACNB4, CACNA2D1, CACNA2D2, CACNA2D3, CACNA2D4, CACNG1, CACNG2, CACNG3, CACNG4, CACNG5, CACNG6, CACNG7, CACNG8) and RYR2 by phosphorylation.
* PRKACA/PRKACB inhibits PLN by phosphorylation.
* PLN inhibits ATP2A1/ATP2A3/ATP2A2.
* TNNC1 binds TNNI3 and TNNT2.
* TNNT2 binds TNNI3 and TPM1 group (TPM1, TPM2, TPM3, TPM4, 118657297 [TPM3], 118664998 [TPM3]).
* TNNI3 binds ACTC1.
* ACTC1 binds TPM1 group and MYH7/118679048 [MYH6_7].
* MYH7/118679048 [MYH6_7] binds MYL3 and MYL2.
* MYBPC3 binds MYH7/118679048 [MYH6_7].

[Genes]
* 118679652: tumor necrosis factor superfamily, member 2 [K03156]
* ADRB1 (118669728): beta-1 adrenergic receptor [K04141]
* PRKACA (118652717): cAMP-dependent protein kinase catalytic subunit alpha [K04345; EC 2.7.11.11]
* PRKACB (118675444): cAMP-dependent protein kinase catalytic subunit beta isoform X1 [K04345; EC 2.7.11.11]
* GNAS (118662565): guanine nucleotide-binding protein G(s) subunit alpha isoforms XLas isoform X1 [K04632]
* 118663143: neuroendocrine secretory protein 55-like [K04632]
* CACNA1C (118652154): voltage-dependent L-type calcium channel subunit alpha-1C isoform X1 [K04850]
* CACNA1D (118667975): LOW QUALITY PROTEIN: voltage-dependent L-type calcium channel subunit alpha-1D [K04851]
* CACNA1F (118654729): voltage-dependent L-type calcium channel subunit alpha-1F isoform X1 [K04853]
* CACNA1S (118678862): voltage-dependent L-type calcium channel subunit alpha-1S isoform X1 [K04857]
* CACNA2D1 (118666272): voltage-dependent calcium channel alpha-2/delta-1 [K04858]
* CACNA2D2 (118668441): voltage-dependent calcium channel alpha-2/delta-2 [K04859]
* CACNA2D3 (118667972): voltage-dependent calcium channel alpha-2/delta-3 [K04860]
* CACNA2D4 (118650566): voltage-dependent calcium channel alpha-2/delta-4 [K04861]
* CACNB1 (118672198): voltage-dependent calcium channel beta-1 [K04862]
* CACNB2 (118674183): voltage-dependent calcium channel beta-2 [K04863]
* CACNB4 (118661875): voltage-dependent calcium channel beta-4 [K04865]
* CACNG1 (118672451): voltage-dependent calcium channel gamma-1 [K04866]
* CACNG2 (118650641): voltage-dependent calcium channel gamma-2 [K04867]
* CACNG3 (118655816): voltage-dependent calcium channel gamma-3 [K04868]
* CACNG4 (118672450): voltage-dependent calcium channel gamma-4 [K04869]
* CACNG5 (118672470): voltage-dependent calcium channel gamma-5 [K04870]
* CACNG6 (118660963): voltage-dependent calcium channel gamma-6 [K04871]
* CACNG7 (118660962): voltage-dependent calcium channel gamma-7 [K04872]
* CACNG8 (118660958): voltage-dependent calcium channel gamma-8 [K04873]
* RYR2 (118678796): ryanodine receptor 2 isoform X1 [K04962]
* IGF1 (118651145): insulin-like growth factor I isoform X1 [K05459]
* LAMA2 (118659861): laminin subunit alpha-2 isoform X1 [K05637]
* LAMA1 (118663257): laminin subunit alpha-1 [K05637]
* ACTB (118659361): actin, cytoplasmic 1 [K05692]
* ACTG1 (118671408): actin, cytoplasmic 2 [K05692]
* 118674776: LOW QUALITY PROTEIN: actin-like [K05692]
* ITGB1 (118676628): integrin beta-1 isoform X1 [K05719]
* SLC8A2 (118652823): solute carrier family 8 (sodium/calcium exchanger) [K05849]
* SLC8A3 (118657406): solute carrier family 8 (sodium/calcium exchanger) [K05849]
* SLC8A1 (118669067): solute carrier family 8 (sodium/calcium exchanger) [K05849]
* PLN (118659793): phospholamban [K05852]
* ATP2A1 (118652876): sarcoplasmic/endoplasmic reticulum calcium ATPase 1 isoform X1 [K05853; EC 7.2.2.10]
* ATP2A3 (118672007): sarcoplasmic/endoplasmic reticulum calcium ATPase 3 isoform X1 [K05853; EC 7.2.2.10]
* ATP2A2 (118678179): sarcoplasmic/endoplasmic reticulum calcium ATPase 2 [K05853; EC 7.2.2.10]
* TNNC1 (118668005): troponin C, slow skeletal and cardiac muscles [K05865]
* DAG1 (118668478): dystroglycan 1 [K06265]
* ITGA2B (118671403): integrin alpha-IIb isoform X1 [K06476]
* ITGA1 (118655725): integrin alpha-1 isoform X1 [K06480]
* ITGA2 (118655743): integrin alpha-2 isoform X1 [K06481]
* ITGA3 (118671288): integrin alpha-3 [K06482]
* ITGA4 (118661108): integrin alpha-4 isoform X1 [K06483]
* ITGA5 (118650963): integrin alpha-5 isoform X1 [K06484]
* ITGA6 (118661789): integrin alpha-6 isoform X1 [K06485]
* ITGAV (118661050): integrin alpha-V isoform X1 [K06487]
* ITGB3 (118671715): integrin beta-3 isoform X1 [K06493]
* ITGB4 (118671145): integrin beta-4 isoform X1 [K06525]
* ITGA7 (118650215): integrin alpha-7 isoform X1 [K06583]
* ITGA8 (118677239): integrin alpha-8 [K06584]
* ITGA9 (118668336): integrin alpha-9 [K06585]
* ITGA10 (118672990): integrin alpha-10 isoform X1 [K06586]
* ITGA11 (118654530): integrin alpha-11 [K06587]
* ITGB5 (118675382): integrin beta-5 [K06588]
* ITGB6 (118661965): integrin beta-6 isoform X1 [K06589]
* ITGB7 (118650229): integrin beta-7 isoform X1 [K06590]
* ITGB8 (118666144): integrin beta-8 isoform X1 [K06591]
* DES (118661816): desmin [K07610]
* ADCY1 (118665883): adenylate cyclase type 1 [K08041; EC 4.6.1.1]
* ADCY2 (118656192): adenylate cyclase type 2 isoform X1 [K08042; EC 4.6.1.1]
* ADCY3 (118669221): adenylate cyclase type 3 isoform X1 [K08043; EC 4.6.1.1]
* ADCY4 (118678616): adenylate cyclase type 4 isoform X1 [K08044; EC 4.6.1.1]
* ADCY5 (118676734): adenylate cyclase type 5 isoform X1 [K08045; EC 4.6.1.1]
* ADCY6 (118650262): adenylate cyclase type 6 isoform X1 [K08046; EC 4.6.1.1]
* ADCY7 (118674005): adenylate cyclase type 7 isoform X1 [K08047; EC 4.6.1.1]
* ADCY8 (118670715): adenylate cyclase type 8 isoform X1 [K08048; EC 4.6.1.1]
* ADCY9 (118656939): adenylate cyclase type 9 isoform X1 [K08049; EC 4.6.1.1]
* 118657297: LOW QUALITY PROTEIN: tropomyosin alpha-3 chain-like [K09290]
* 118664998: tropomyosin alpha-3 chain-like [K09290]
* TPM3 (118672903): tropomyosin alpha-3 chain isoform X1 [K09290]
* AGT (118678933): angiotensinogen [K09821]
* MYL2 (118678476): myosin regulatory light chain 2, ventricular/cardiac muscle isoform isoform X1 [K10351]
* TPM1 (118653126): tropomyosin alpha-1 chain isoform X1 [K10373]
* TPM2 (118667340): tropomyosin beta chain isoform X1 [K10374]
* TPM4 (118652567): tropomyosin alpha-4 chain isoform X1 [K10375]
* TNNI3 (118655187): troponin I, cardiac muscle [K12044]
* TNNT2 (118678787): troponin T, cardiac muscle isoform X1 [K12045]
* ACTC1 (118649467): actin, alpha cardiac muscle 1 [K12314]
* SGCD (118658083): delta-sarcoglycan [K12563]
* SGCG (118651740): gamma-sarcoglycan [K12564]
* SGCA (118672337): alpha-sarcoglycan [K12565]
* SGCB (118668525): beta-sarcoglycan [K12566]
* TTN (118661115): titin isoform X1 [K12567; EC 2.7.11.1]
* MYBPC3 (118665061): myosin-binding protein C, cardiac-type [K12568]
* EMD (118654442): emerin [K12569]
* LMNA (118672881): lamin [K12641]
* MYL3 (118668544): myosin light chain 3 [K12749]
* CAV3 (118668021): caveolin-3 [K12959]
* NOS1 (118678505): nitric oxide synthase, brain [K13240; EC 1.14.13.39]
* TGFB1 (118674276): transforming growth factor beta-1 proprotein isoform X1 [K13375]
* TGFB2 (118678846): transforming growth factor beta-2 proprotein isoform X1 [K13376]
* TGFB3 (118658350): transforming growth factor beta-3 proprotein [K13377]
* 118679048: myosin-6 [K17751]
* MYH7 (118679049): myosin-7 [K17751]
* SSPN (118651110): sarcospan [K22194]
* SNTA1 (118663452): alpha-syntrophin [K24063]
* SNTB1 (118670788): beta-syntrophin [K24064]
* SNTB2 (118674870): beta-syntrophin [K24064]
* DTNA (118662989): dystrobrevin alpha [K26998]
* SGCE (118666210): epsilon-sarcoglycan [K27061]
* SGCZ (118651606): zeta-sarcoglycan [K27062]

This pathway is Dilated cardiomyopathy - Myotis myotis (greater mouse-eared bat).
KEGG pathway mmyo05414
Class: Human Diseases > Cardiovascular disease

Dilated cardiomyopathy (DCM) is a heart muscle disease characterised by dilation and impaired contraction of the left or both ventricles that results in progressive heart failure and sudden cardiac death from ventricular arrhythmia. Genetically inherited forms of DCM ("familial" DCM) have been identified in 25-35% of patients presenting with this disease, and the inherited gene defects are an important cause of "familial" DCM. The pathophysiology may be separated into two categories: defects in force generation and defects in force transmission. In cases where an underlying pathology cannot be identified, the patient is diagnosed with an "idiopathic" DCM. Current hypotheses regarding causes of "idiopathic" DCM focus on myocarditis induced by enterovirus and subsequent autoimmune myocardium impairments. Antibodies to the beta1-adrenergic receptor (beta1AR), which are detected in a substantial number of patients with "idiopathic" DCM, may increase the concentration of intracellular cAMP and intracellular Ca2+, a condition often leading to a transient hyper-performance of the heart followed by depressed heart function and heart failure.
